One subsystem of Path2Models BMID000000140908, a genome-scale metabolic model of Vibrio sp. EJY3: 49 reactions and 103 genes.
The model assigns no subsystems; reactions are grouped by the KEGG pathway of their KEGG reaction, so a group may be only a fragment of its pathway. Arrows are two-way because the pipeline did not curate directions.

1. Ectoine hydro-lyase, EC 4.2.1.108
   H2O + ectoine zwitterion <-> N(4)-acetyl-L-2,4-diaminobutyric acid zwitterion  (intracellular)
   Genes: VEJY3_07980 or VEJY3_23931 or MetaCyc_GJV8_4848_MONOMER or MetaCyc_GJV8_1637_MONOMER
   KEGG R06979

2. L-2,4-diaminobutyrate acetyltransferase, EC 2.3.1.178
   H(+) + CoA + N(4)-acetyl-L-2,4-diaminobutyric acid zwitterion <-> acetyl-CoA(4-) + L-2,4-diazaniumylbutyrate  (intracellular)
   Genes: VEJY3_07990 or MetaCyc_GJV8_1639_MONOMER
   KEGG R06978

3. L-2,4-diaminobutyrate:2-oxoglutarate 4-aminotransferase, EC 2.6.1.-, 2.6.1.76
   2-oxoglutarate + L-2,4-diazaniumylbutyrate <-> L-aspartate 4-semialdehyde + L-glutamate  (intracellular)
   Genes: VEJY3_07985 or VEJY3_10190 or VEJY3_17206 or MetaCyc_GJV8_1638_MONOMER or MetaCyc_GJV8_2073_MONOMER
   KEGG R06977

4. L-Aspartate-4-semialdehyde:NADP+ oxidoreductase (phosphorylating), EC 1.2.1.11
   H(+) + 4-phosphonato-L-aspartic acid(2-) + NADPH <-> L-aspartate 4-semialdehyde + NADP(+) + phosphate  (intracellular)
   Genes: VEJY3_11020 or VEJY3_11290 or MetaCyc_GJV8_2243_MONOMER or MetaCyc_GJV8_2298_MONOMER
   KEGG R02291

5. L-Homoserine:NAD+ oxidoreductase, EC 1.1.1.3
   H(+) + NADH(2-) + L-aspartate 4-semialdehyde <-> L-homoserine zwitterion + NAD(+)  (intracellular)
   Genes: VEJY3_02230 or VEJY3_14130
   KEGG R01773

6. ATP:L-homoserine O-phosphotransferase, EC 2.7.1.39
   H(+) + O-phosphonato-L-homoserine(2-) + ADP <-> ATP + L-homoserine zwitterion  (intracellular)
   Genes: VEJY3_02235 or MetaCyc_GJV8_459_MONOMER
   KEGG R01771

7. L-homoserine:NADP+ oxidoreductase, EC 1.1.1.3
   H(+) + L-aspartate 4-semialdehyde + NADPH <-> L-homoserine zwitterion + NADP(+)  (intracellular)
   Genes: VEJY3_02230 or VEJY3_14130 or MetaCyc_GJV8_458_MONOMER or MetaCyc_GJV8_2899_MONOMER
   KEGG R01775

8. p-Cumic alcohol:NADP+ oxidoreductase, EC 1.2.1.8
   H2O + betaine aldehyde + NADP(+) <-> 2 H(+) + betaine + NADPH  (intracellular)
   Genes: VEJY3_18591
   KEGG R02566

9. p-cumic alcohol:NAD+ oxidoreductase, EC 1.2.1.3, 1.2.1.8
   H2O + betaine aldehyde + NAD(+) <-> 2 H(+) + NADH(2-) + betaine  (intracellular)
   Genes: VEJY3_18591 or MetaCyc_GJV8_3783_MONOMER
   KEGG R02565

10. Trimethylaminoacetate:L-homosysteine S-methyltransferase, EC 2.1.1.5
   homocysteine zwitterion + betaine <-> N,N-dimethylglycine zwitterion + L-methionine zwitterion  (intracellular)
   Genes: VEJY3_10335 or VEJY3_13920 or VEJY3_18501
   KEGG R02821

11. 3-Phospho-D-glycerate:NAD+ 2-oxidoreductase, EC 1.1.1.95
   H(+) + NADH(2-) + 3-phospho-hydroxypyruvate <-> 3-phospho-D-glycerate + NAD(+)  (intracellular)
   Genes: VEJY3_13355 or MetaCyc_GJV8_2719_MONOMER or MetaCyc_GJV8_3036_MONOMER
   KEGG R01513

12. 2-Phospho-D-glycerate 2,3-phosphomutase, EC 5.4.2.1, 5.4.2.4
   3-phospho-D-glycerate <-> 2-phospho-D-glycerate  (intracellular)
   Genes: VEJY3_06355 or VEJY3_14410 or MetaCyc_GJV8_2966_MONOMER
   KEGG R01518

13. ATP:(R)-glycerate 2-phosphotransferase, EC 2.7.1.165, 2.7.1.31
   H(+) + 2-phospho-D-glycerate + ADP <-> D-glycerate + ATP  (intracellular)
   Genes: MetaCyc_GJV8_1865_MONOMER or MetaCyc_GJV8_2621_MONOMER
   KEGG R08572

14. ATP:(R)-glycerate 3-phosphotransferase, EC 2.7.1.31
   H(+) + 3-phospho-D-glycerate + ADP <-> D-glycerate + ATP  (intracellular)
   Genes: VEJY3_09120 or VEJY3_12905 or VEJY3_16151 or MetaCyc_GJV8_1865_MONOMER or MetaCyc_GJV8_2621_MONOMER
   KEGG R01514

15. D-Glycerate:NADP+ 2-oxidoreductase, EC 1.1.1.79, 1.1.1.81, 1.1.1.92
   H(+) + 3-hydroxypyruvate + NADPH <-> D-glycerate + NADP(+)  (intracellular)
   KEGG R01392

16. R08558, EC 1.1.1.-, 1.1.1.1
   H(+) + betaine aldehyde + NADPH <-> NADP(+) + choline  (intracellular)
   Genes: VEJY3_18596
   KEGG R08558

17. choline:acceptor 1-oxidoreductase, EC 1.1.99.1
   choline + an oxidized electron acceptor <-> AH2 + betaine aldehyde  (intracellular)
   Genes: VEJY3_18596 or MetaCyc_GJV8_3784_MONOMER or MetaCyc_GJV8_1010_MONOMER
   KEGG R01025

18. R08557, EC 1.1.1.-, 1.1.1.1, 1.1.99.1
   H(+) + NADH(2-) + betaine aldehyde <-> NAD(+) + choline  (intracellular)
   Genes: VEJY3_18596 or MetaCyc_GJV8_3784_MONOMER or MetaCyc_GJV8_1010_MONOMER
   KEGG R08557

19. L-threonine:NAD+ oxidoreductase, EC 1.1.1.103
   2 H(+) + NADH(2-) + L-2-amino-3-oxobutanoate <-> L-threonine zwitterion + NAD(+)  (intracellular)
   Genes: VEJY3_23506 or MetaCyc_GJV8_4763_MONOMER
   KEGG R01465

20. dihydrolipoylprotein:NAD+ oxidoreductase, EC 1.8.1.4
   H(+) + NADH(2-) + lipoylprotein <-> dihydrolipoylprotein + NAD(+)  (intracellular)
   Genes: VEJY3_12995
   KEGG R03815

21. S-aminomethyldihydrolipoylprotein:(6S)-tetrahydrofolate aminomethyltransferase (ammonia-forming), EC 2.1.2.10
   NH4(+) + dihydrolipoylprotein + (6R)-5,10-methylenetetrahydrofolate <-> (6S)-5,6,7,8-tetrahydrofolate + S(8)-aminomethyldihydrolipoylprotein  (intracellular)
   Genes: VEJY3_20196 or VEJY3_03285 or VEJY3_20206 or VEJY3_21541
   KEGG R04125

22. glycine:lipoylprotein oxidoreductase (decarboxylating and acceptor-aminomethylating), EC 1.4.4.2
   CO(2) + S(8)-aminomethyldihydrolipoylprotein <-> glycine + lipoylprotein  (intracellular)
   Genes: VEJY3_20216
   KEGG R03425

23. L-Serine:glyoxylate aminotransferase, EC 2.6.1.45
   L-serine + glyoxylate <-> glycine + 3-hydroxypyruvate  (intracellular)
   Genes: VEJY3_13910 or VEJY3_03285 or VEJY3_20206 or VEJY3_21541
   KEGG R00588

24. L-Allothreonine acetaldehyde-lyase, EC 4.1.2.48, 4.1.2.49, 4.1.2.5
   glycine + acetaldehyde <-> L-allothreonine zwitterion  (intracellular)
   Genes: VEJY3_19471 or MetaCyc_GJV8_3960_MONOMER
   KEGG R06171

25. sarcosine:oxygen oxidoreductase (demethylating), EC 1.5.3.1
   H2O + sarcosine + dioxygen <-> hydrogen peroxide + glycine + formaldehyde  (intracellular)
   Genes: VEJY3_21521 or VEJY3_21526 or VEJY3_21531 or VEJY3_21536 or MetaCyc_GJV8_4370_MONOMER or MetaCyc_GJV8_4371_MONOMER or MetaCyc_GJV8_4372_MONOMER or MetaCyc_GJV8_4373_MONOMER
   KEGG R00610

26. sarcosine:electron-transfer flavoprotein oxidoreductase (demethylating), EC 1.5.8.3
   H2O + Electron-transferring flavoprotein + sarcosine <-> a reduced electron-transfer flavoprotein + glycine + formaldehyde  (intracellular)
   Genes: VEJY3_21521 or VEJY3_21526 or VEJY3_21531 or VEJY3_21536
   KEGG R00611

27. 5,10-Methylenetetrahydrofolate:glycine hydroxymethyltransferase, EC 2.1.2.1
   (6R)-5,10-methylenetetrahydrofolate + H2O + glycine <-> L-serine + (6S)-5,6,7,8-tetrahydrofolate  (intracellular)
   Genes: VEJY3_03285 or VEJY3_20206 or VEJY3_21541 or VEJY3_20196 or MetaCyc_GJV8_4110_MONOMER or MetaCyc_GJV8_4374_MONOMER or MetaCyc_GJV8_676_MONOMER
   KEGG R00945

28. L-Serine:pyruvate aminotransferase, EC 2.6.1.51
   pyruvate + L-serine <-> L-alanine zwitterion + 3-hydroxypyruvate  (intracellular)
   Genes: VEJY3_13910 or MetaCyc_GJV8_1393_MONOMER
   KEGG R00585

29. O-phospho-L-serine phosphohydrolase, EC 3.1.3.2, 3.1.3.26, 3.1.3.3, 3.1.3.8
   H2O + O-phospho-L-serine <-> L-serine + phosphate  (intracellular)
   Genes: VEJY3_12575 or MetaCyc_GJV8_2553_MONOMER
   KEGG R00582

30. L-serine ammonia-lyase, EC 4.2.1.13, 4.3.1.15, 4.3.1.17, 4.3.1.19
   NH4(+) + pyruvate <-> L-serine  (intracellular)
   Genes: VEJY3_09985 or VEJY3_16616 or VEJY3_21511 or VEJY3_22786 or VEJY3_15415 or MetaCyc_GJV8_3389_MONOMER or MetaCyc_GJV8_4368_MONOMER or MetaCyc_GJV8_4619_MONOMER or MetaCyc_GJV8_2032_MONOMER
   KEGG R00220

31. CDP-diacylglycerol:L-serine 3-phosphatidyltransferase, EC 2.7.8.8
   H(+) + CMP + 3-sn-phosphatidyl-L-serine <-> a CDP-diacylglycerol + L-serine  (intracellular)
   Genes: VEJY3_14830 or MetaCyc_GJV8_3058_MONOMER
   KEGG R01800

32. L-serine hydro-lyase [adding 1-C-(indol-3-yl)glycerol 3-phosphate; L-tryptophan and glyceraldehyde-3-phosphate-forming], EC 4.2.1.20
   H2O + D-glyceraldehyde 3-phosphate + L-tryptophan zwitterion <-> L-serine + (1S,2R)-1-C-(indol-3-yl)glycerol 3-phosphate(2-)  (intracellular)
   Genes: VEJY3_10275 or VEJY3_10280 or VEJY3_21771 or MetaCyc_GJV8_4420_MONOMER or MetaCyc_GJV8_2094_MONOMER
   KEGG R02722

33. L-serine hydro-lyase (adding homocysteine; L-cystathionine-forming), EC 4.2.1.22
   H2O + L-cystathionine dizwitterion <-> homocysteine zwitterion + L-serine  (intracellular)
   Genes: MetaCyc_GJV8_763_MONOMER or MetaCyc_GJV8_910_MONOMER
   KEGG R01290

34. L-threonine acetaldehyde-lyase (glycine-forming), EC 4.1.2.48, 4.1.2.5
   glycine + acetaldehyde <-> L-threonine zwitterion  (intracellular)
   Genes: VEJY3_19471
   KEGG R00751

35. L-threonine ammonia-lyase (2-oxobutanoate-forming), EC 4.3.1.19
   NH4(+) + 2-oxobutanoate <-> L-threonine zwitterion  (intracellular)
   Genes: VEJY3_15415 or MetaCyc_GJV8_3389_MONOMER or MetaCyc_GJV8_4368_MONOMER or MetaCyc_GJV8_2032_MONOMER or MetaCyc_GJV8_3194_MONOMER
   KEGG R00996

36. O-phospho-L-homoserine phosphate-lyase (adding water;L-threonine-forming), EC 4.2.3.1, 4.2.99.2
   O-phosphonato-L-homoserine(2-) + H2O <-> L-threonine zwitterion + phosphate  (intracellular)
   Genes: VEJY3_02240 or MetaCyc_GJV8_460_MONOMER
   KEGG R01466

37. Acetyl-CoA:glycine C-acetyltransferase, EC 2.3.1.29, 2.3.1.37
   H(+) + CoA + L-2-amino-3-oxobutanoate <-> acetyl-CoA(4-) + glycine  (intracellular)
   Genes: VEJY3_23511 or MetaCyc_GJV8_4764_MONOMER
   KEGG R00371

38. Glycine:2-oxoglutarate aminotransferase, EC 2.6.1.4, 2.6.1.44
   2-oxoglutarate + glycine <-> glyoxylate + L-glutamate  (intracellular)
   Genes: VEJY3_13910
   KEGG R00372

39. 3-Phosphoserine:2-oxoglutarate aminotransferase, EC 2.6.1.52
   2-oxoglutarate + O-phospho-L-serine <-> 3-phospho-hydroxypyruvate + L-glutamate  (intracellular)
   Genes: VEJY3_06020 or MetaCyc_GJV8_1248_MONOMER
   KEGG R04173

40. Glycine:ferricytochrome-c oxidoreductase (deaminating), EC 1.4.2.1
   H2O + 2 ferricytochrome c + glycine <-> 2 H(+) + NH4(+) + 2 ferrocytochrome c + glyoxylate  (intracellular)
   Genes: VEJY3_13910
   KEGG R00364

41. glycine:oxygen oxidoreductase (deaminating), EC 1.4.3.19, 1.4.3.3
   H2O + glycine + dioxygen <-> NH4(+) + hydrogen peroxide + glyoxylate  (intracellular)
   Genes: VEJY3_13910 or MetaCyc_GJV8_4702_MONOMER
   KEGG R00366

42. D-serine ammonia-lyase, EC 4.3.1.18
   NH4(+) + pyruvate <-> D-serine zwitterion  (intracellular)
   Genes: VEJY3_06025 or MetaCyc_GJV8_1249_MONOMER
   KEGG R00221

43. aminoacetone:oxygen oxidoreductase(deaminating), EC 1.4.3.21, 1.4.3.4
   NH4(+) + hydrogen peroxide + methylglyoxal <-> ammonioacetone + H2O + dioxygen  (intracellular)
   KEGG R02529

44. L-cystathionine cysteine-lyase (deaminating; 2-oxobutanoate-forming), EC 4.4.1.1
   H2O + L-cystathionine dizwitterion <-> NH4(+) + 2-oxobutanoate + L-cysteine zwitterion  (intracellular)
   Genes: MetaCyc_GJV8_2257_MONOMER
   KEGG R01001

45. L-Aspartate-4-semialdehyde:NAD+ oxidoreductase, EC 1.2.1.-
   H2O + L-aspartate 4-semialdehyde + NAD(+) <-> H(+) + H(+) + NADH(2-) + L-aspartate(1-)  (intracellular)
   Genes: VEJY3_17211
   KEGG R09805

46. ATP:L-aspartate 4-phosphotransferase, EC 2.7.2.4
   ATP + L-aspartate(1-) <-> 4-phosphonato-L-aspartic acid(2-) + ADP  (intracellular)
   Genes: VEJY3_02230 or VEJY3_07975 or VEJY3_13145 or VEJY3_13915 or VEJY3_14130 or MetaCyc_GJV8_458_MONOMER or MetaCyc_GJV8_1636_MONOMER or MetaCyc_GJV8_2677_MONOMER or MetaCyc_GJV8_2850_MONOMER or MetaCyc_GJV8_2899_MONOMER
   KEGG R00480

47. N2-acetyl-L-2,4-diaminobutanoate amidohydrolase, EC 3.5.1.-
   H2O + N-alpha-Acetyl-L-2,4-diaminobutyrate <-> acetate + L-2,4-diazaniumylbutyrate  (intracellular)
   Genes: VEJY3_17221
   KEGG R09801

48. L-2,4-diaminobutanoate carboxy-lyase, EC 4.1.1.86
   H(+) + L-2,4-diazaniumylbutyrate <-> CO(2) + propane-1,3-diamine  (intracellular)
   Genes: MetaCyc_GJV8_2073_MONOMER
   KEGG R07650

49. R09800, EC 4.2.1.108
   H2O + ectoine zwitterion <-> N-alpha-Acetyl-L-2,4-diaminobutyrate  (intracellular)
   Genes: VEJY3_17226
   KEGG R09800

Subsystem: Glycine, serine and threonine metabolism